3-deoxy-D-manno-octulosonate biosynthesis in Pseudochelatococcus contaminans

Class: Carbohydrate biosynthesis. Proteins placed by automatic annotation (unreviewed entries).

Sub-pathway: 3-deoxy-D-manno-octulosonate from D-ribulose 5-phosphate
Step 2 of 3: 3-deoxy-8-phosphooctulonate synthase (EC 2.5.1.55). Genes: kdsA (FHS81_000460, A0A7W5Z1N8), FHS81_003547 (A0A7W5Z764)
  D-arabinose 5-phosphate + phosphoenolpyruvate + H2O = 3-deoxy-alpha-D-manno-2-octulosonate-8-phosphate + phosphate [RHEA:14053]
